MapMan bin: Cell wall organisation > cellulose > cellulose synthase complex (CSC) > microtubule-dependent CSC insertion > regulatory protein (CMU)
Species: Beta vulgaris subsp. vulgaris
Database: MapMan bin assignment (MapMan store resource 534)
Identifier: 21.1.1.4.3
Parent bin: Cell wall organisation > cellulose > cellulose synthase complex (CSC) > microtubule-dependent CSC insertion

Genes assigned to this bin (3):
- bv5_098520_iknp
- bv5_117010_kroa
- bv4_096320_jesc
